AGORA2 Mobiluncus mulieris ATCC 35239: Nucleotide salvage pathway
Organism: Mobiluncus mulieris ATCC 35239
4 reactions and 5 genes.
Reactions are grouped by the subsystem they have in other AGORA2 strains.

1. Adenine Phosphoribosyltransferase (ADPT), EC 2.4.2.7, 2.4.2.8
   Adenine + 5-Phospho-alpha-D-ribose 1-diphosphate => AMP + Diphosphate  (cytoplasm)
   Genes: HMPREF0580_RS07160

2. Guanine Phosphoribosyltransferase (GUAPRT), EC 2.4.2.22, 2.4.2.7, 2.4.2.8
   Guanine + 5-Phospho-alpha-D-ribose 1-diphosphate => GMP + Diphosphate  (cytoplasm)
   Genes: HMPREF0580_RS10490 or HMPREF0580_RS08210

3. Hypoxanthine Phosphoribosyltransferase (Hypoxanthine) (HXPRT), EC 2.4.2.8
   Hypoxanthine + 5-Phospho-alpha-D-ribose 1-diphosphate => IMP + Diphosphate  (cytoplasm)
   Genes: HMPREF0580_RS10490

4. uracil phosphoribosyltransferase (UPPRT), EC 2.4.2.9
   5-Phospho-alpha-D-ribose 1-diphosphate + uracil => Diphosphate + UMP  (cytoplasm)
   Genes: (HMPREF0580_RS01030 or HMPREF0580_RS07030) and HMPREF0580_RS07030